Organism: Arabidopsis thaliana
Source: PlantRegMap
Method: promoter motif matches that lie in conserved elements or pass the FunTFBS conservation filter

Targets with a functional binding site (FunTFBS) (76):
AFH1, AT1G04684, AT1G10090, AT1G26640, AT1G26650, AT1G29470, AT1G74370, AT1G78040, AT2G22795, AT2G22900, AT2G37580, AT2G38365, AT2G40280, AT2G42320, AT2G42425, AT2G45460, AT2G46520, AT3G06770, AT3G16350, AT3G30460, AT3G53400, AT3G53402, AT3G57780, AT4G01400, AT4G12650,
AT4G18030, AT4G27720, AT4G30097, AT4G30100, AT4G33960, AT5G01740, AT5G06700, AT5G37540, AT5G38720, AT5G38730, AT5G40830, AT5G58000, AT5G64480, ATM, CDC48C, CEV1, CNGC15, COB, Cpn60alpha2, CSI1, DEAR2, EMB3135, FIP2, FLA13, FLA15,
GAUT15, GH9A1, GH9B5, GOS12, HVA22E, MIR156d, MIR398a, MPK19, MPK20, MSR1, MSR2, MUR3, NKS1, NP3, NRP1, PPa4, PRA1.B4, RAS1, RCAR1, RIBA2, S1P, SCL28, SPL1, WIP3, XT2,
XXT5

Targets with a motif in a conserved element (175):
ABCB9, ABCI21, ACD1-LIKE, ADS2, AGP18, AHG1, ALF4, AP4.3A, AT1G01940, AT1G04430, AT1G05860, AT1G12500, AT1G16680, AT1G21790, AT1G22610, AT1G25400, AT1G44414, AT1G54890, AT1G55625, AT1G55630, AT1G60740, AT1G62730, AT1G66500, AT1G66510, AT1G68700,
AT1G69080, AT1G70150, AT1G78560, AT1G78780, AT1G79290, AT1G80630, AT1G80930, AT2G02780, AT2G04280, AT2G05590, AT2G05920, AT2G07673, AT2G20780, AT2G20784, AT2G23118, AT2G23120, AT2G26692, AT2G34300, AT2G35859, AT2G38010, AT2G40233, AT2G44060, AT2G45710, AT2G46120, AT2G47844,
AT2G47850, AT3G03890, AT3G05905, AT3G10810, AT3G13500, AT3G13910, AT3G14870, AT3G15240, AT3G15480, AT3G16010, AT3G18870, AT3G18880, AT3G19630, AT3G23300, AT3G24840, AT3G26950, AT3G27600, AT3G45965, AT3G49230, AT3G56120, AT3G57540, AT4G08555, AT4G13110, AT4G14320, AT4G14330,
AT4G14360, AT4G18530, AT4G19410, AT4G23030, AT4G24170, AT4G24231, AT4G25660, AT4G26940, AT4G30780, AT4G33060, AT4G35025, AT4G35030, AT4G36010, AT4G38260, AT4G38405, AT4G38410, AT4G40000, AT5G01780, AT5G02450, AT5G04670, AT5G11850, AT5G14050, AT5G15060, AT5G15070, AT5G16210,
AT5G18850, AT5G23430, AT5G33280, AT5G39410, AT5G41950, AT5G42320, AT5G43620, AT5G46874, AT5G49110, AT5G49215, AT5G52420, AT5G54720, AT5G56940, AT5G64670, AT5G64680, AT5G66060, ATMG00140, ATMG01030, BAS, BTI3, bZIP5, CDI, CIP7, COX17, cPT4,
CYP706A1, DEAR3, EMB175, EMB1789, EXPA12, EXPB3, FBW2, FLA17, FU, GATA6, GATA7, GATL2, GATL3, GBF2, GCL1, GH9C3, GLIP6, GSL04, HCA2, IQD3, MCM9, MFP1, MGP4, MIR168b, MIR172b,
NDL3, NUDX19, OPT4, PHT3;1, PMT6, POM1, PRA1.B2, PRA1.G1, QUA3, RAP2.10, RARE1, RHD1, RHS12, RKP, RLK902, SDG20, sks5, SLK1, SRF8, SRO5, SUT2, SVR1, Tic20-II, TPR3, XIB

Regulon: AT3G60490 targets
Family: ERF
Product: Integrase-type DNA-binding superfamily protein
